MapMan bin: Cell cycle organisation > DNA replication > elongation > DNA-tracking platform > sliding clamp protein (PCNA)
Species: Carpinus fangiana
Database: MapMan bin assignment (PLAZA 5.0)
Identifier: 13.2.3.4.1
Parent bin: Cell cycle organisation > DNA replication > elongation > DNA-tracking platform

Genes assigned to this bin (1):
- Cfa011630
